Metabolism of cofactors

Organism: Xenopus tropicalis
Source: Reactome R-XTR-8978934; GO: metabolic process (GO:0008152)

Inferred computationally, by protein orthology, from the curated human pathway; names of forms and residue numbers follow that pathway's proteins.

References, PMID: 6383192

Part of: Metabolism of vitamins and cofactors
Contains the pathways:
- Tetrahydrobiopterin (BH4) synthesis, recycling, salvage and regulation
- Ubiquinol biosynthesis
- NADPH regeneration

Genes (sub-pathways included) (19): aco1, coq2, coq3, coq4, coq5, coq7, coq8a, coq8b, coq9, gch1, gchfr, hpdl, idh1, pdss1, pdss2, prkg2, pts, spr, stard7